Glycolysis / Gluconeogenesis in Pseudomonas anguilliseptica DSM 12111
Subsystem of EMBL GEMs Pseudomonas anguilliseptica DSM 12111, a genome-scale metabolic model of Pseudomonas anguilliseptica DSM 12111. It holds 15 reactions and 20 genes.
The model file names no subsystems; reactions are grouped by the subsystem or pathway that their identifiers have in BiGG, VMH, KEGG or MetaCyc, so a group may be only a fragment of its pathway.

reaction | equation | compartment | EC | gene rule | PMID
ALCD2y: Alcohol dehydrogenase (ethanol, NADP) | Ethanol + NADP+ <-> Acetaldehyde + H+ + NADPH | cytosol | 1.1.1.1, 1.1.1.184, 1.1.1.2 | WP_090379260.1 or WP_090381939.1 | -
ENO: Enolase | D-Glycerate 2-phosphate <-> H2O + Phosphoenolpyruvate | cytosol | 4.2.1.11 | WP_090383292.1 | -
PYK: Pyruvate kinase | ADP + H+ + Phosphoenolpyruvate -> ATP + Pyruvate | cytosol | 2.7.1.40 | WP_090375948.1 or WP_090386585.1 or WP_090387708.1 | -
PDH: Pyruvate dehydrogenase | CoA + NAD+ + Pyruvate -> Acetyl-CoA + CO2 + NADH | cytosol | 2.3.1.12 | WP_090380700.1 and WP_090380703.1 and WP_090386137.1 | -
POR_syn: Pyruvate-ferredoxin oxidoreductase | CoA + Pyruvate + 2 Oxidized ferredoxin -> Acetyl-CoA + CO2 + H+ + 2 Reduced ferredoxin | cytosol | 1.2.7.1, 1.2.7.11 | - | -
PPS: Phosphoenolpyruvate synthase | ATP + H2O + Pyruvate -> AMP + 2 H+ + Phosphoenolpyruvate + Phosphate | cytosol | 2.7.9.2 | WP_090386795.1 | -
FBA: Fructose-bisphosphate aldolase | D-Fructose 1,6-bisphosphate <-> Dihydroxyacetone phosphate + Glyceraldehyde 3-phosphate | cytosol | 4.1.2.13 | WP_090380503.1 | -
TPI: Triose-phosphate isomerase | Dihydroxyacetone phosphate <-> Glyceraldehyde 3-phosphate | cytosol | 5.3.1.1 | WP_090375827.1 | -
GAPD: Glyceraldehyde-3-phosphate dehydrogenase | Glyceraldehyde 3-phosphate + NAD+ + Phosphate <-> 3-Phospho-D-glyceroyl phosphate + H+ + NADH | cytosol | 1.2.1.59 | WP_090380905.1 or WP_090384915.1 or WP_090387327.1 | -
GAPDi_nadp: Glyceraldehyde-3-phosphate dehydrogenase (NAD(P)+) (phosphorylating) | 3-Phospho-D-glyceroyl phosphate + H+ + NADPH -> Glyceraldehyde 3-phosphate + NADP+ + Phosphate | cytosol | 1.2.1.59 | WP_090380905.1 | -
PGK: Phosphoglycerate kinase | 3-Phospho-D-glycerate + ATP <-> 3-Phospho-D-glyceroyl phosphate + ADP | cytosol | 2.7.2.3 | WP_090380500.1 | -
FBP: Fructose-bisphosphatase | D-Fructose 1,6-bisphosphate + H2O -> D-Fructose 6-phosphate + Phosphate | cytosol | 3.1.3.11 | WP_090379440.1 | -
PGI: Glucose-6-phosphate isomerase | D-Glucose 6-phosphate <-> D-Fructose 6-phosphate | cytosol | 5.3.1.9 | WP_090376193.1 | -
HEX1: Hexokinase (D-glucose:ATP) | ATP + D-Glucose -> ADP + D-Glucose 6-phosphate + H+ | cytosol | 2.7.1.2 | - | -
PGM: Phosphoglycerate mutase | D-Glycerate 2-phosphate <-> 3-Phospho-D-glycerate | cytosol | 5.4.2.12 | WP_090379527.1 or WP_090384264.1 | -